Organism: Solanum tuberosum
Source: MapMan bin assignment (Mercator4 v7, UniTato)

Genes assigned to this bin (1):
- Soltu.DM.04G011610

MapMan bin: Protein modification > glycosylation > N-linked glycosylation > dolichol-phosphate-linked oligosaccharide precursor assembly > UDP-N-acetylglucosamine-phosphate transferase *(ALG7)
Identifier: 18.1.1.4.1
Parent bin: Protein modification > glycosylation > N-linked glycosylation > dolichol-phosphate-linked oligosaccharide precursor assembly
